Urea cycle in Achromobacter insuavis AXX A
Subsystem of AGORA2 Achromobacter insuavis AXX A, a genome-scale metabolic model of Achromobacter insuavis AXX A, version 2.01. It holds 8 reactions and 13 genes.

1. N-acetylglutamate synthase, EC 2.3.1.1
   Acetyl-CoA + L-glutamate -> N-acetyl-L-glutamate(2-) + CoA + H+  (cytosol)
   Genes: 1003200.3.2652_19_1.peg or 1003200.3.2652_19_1.peg or 1003200.3.3877_1.peg

2. Acetylornithine deacetylase, reversible, EC 3.5.1.14, 3.5.1.16
   N(2)-acetyl-L-ornithine + H2O <-> Acetate + Ornithine  (cytosol)
   Genes: 1003200.3.212_14.peg or 1003200.3.2153_8.peg or 1003200.3.2160_8.peg or 1003200.3.2161_8.peg or 1003200.3.3855_8.peg

3. ornithine carbamoyltransferase, EC 2.1.3.3
   Carbamoyl phosphate + Ornithine <-> L-citrulline + H+ + phosphate  (cytosol)
   Genes: 1003200.3.3854_21.peg

4. Ornithine Decarboxylase, EC 4.1.1.17
   H+ + Ornithine -> CO2 + Putrescine  (cytosol)
   Genes: Achromobacter_insuavis_AXX_A__.RAST.CDS.1375

5. Spermidine Synthase, EC 2.5.1.16
   S-Adenosylmethioninamine + Putrescine -> 5-Methylthioadenosine + H+ + Spermidine  (cytosol)
   Genes: Achromobacter_insuavis_AXX_A__.RAST.CDS.516 or Achromobacter_insuavis_AXX_A__.RAST.CDS.5862

6. N-acetyl-g-glutamyl-phosphate reductase, EC 1.2.1.38
   2-acetamido-5-oxopentanoate + NADP+ + phosphate <-> N-acetyl-L-gamma-glutamyl phosphate(3-) + H+ + NADPH  (cytosol)
   Genes: 1003200.3.1723_5.peg

7. Arginase, EC 3.5.3.1
   L-arginine + H2O -> Ornithine + Urea  (cytosol)
   Genes: Achromobacter_insuavis_AXX_A__.RAST.CDS.4923

8. L-Glutamate 5-Semialdehyde Dehydratase (Spontaneous)
   L-Glutamate 5-semialdehyde -> 1-Pyrroline-5-carboxylate + H2O + H+  (cytosol)

Genes: 1003200.3.2652_19_1.peg, 1003200.3.3877_1.peg, 1003200.3.212_14.peg, 1003200.3.2153_8.peg, 1003200.3.2160_8.peg, 1003200.3.2161_8.peg, 1003200.3.3855_8.peg, 1003200.3.1723_5.peg, Achromobacter_insuavis_AXX_A__.RAST.CDS.4923, 1003200.3.3854_21.peg, Achromobacter_insuavis_AXX_A__.RAST.CDS.1375, Achromobacter_insuavis_AXX_A__.RAST.CDS.516, Achromobacter_insuavis_AXX_A__.RAST.CDS.5862